A KEGG organism pathway
Organism: Hyphomonadaceae bacterium UKL13-1 (Prokaryotes > Bacteria > Alphaproteobacteria > unclassified Hyphomonadaceae)
The steps and any description are KEGG's general ones. This genome's genes are matched to them by orthology.

## Reactions
- 2-Hydroxy-2,4-pentadienoate => 4-Hydroxy-2-oxopentanoate. 2-Hydroxy-2,4-pentadienoate + H2O <=> 4-Hydroxy-2-oxopentanoate (R02601, EC 4.2.1.80). Catalysed by 2-keto-4-pentenoate hydratase: AEM38_01625.
- 2-Hydroxymuconate <=> gamma-Oxalocrotonate (R03966, EC 5.3.2.6). Catalysed by 4-oxalocrotonate tautomerase: AEM38_09090.
- 3-Hydroxypimeloyl-CoA => 3-Oxopimeloyl-CoA. 3-Hydroxypimeloyl-CoA + NAD+ <=> 3-Oxopimeloyl-CoA + NADH + H+ (R05305, EC 1.1.1.35). Catalysed by 3-hydroxyacyl-CoA dehydrogenase / enoyl-CoA hydratase / 3-hydroxybutyryl-CoA epimerase: AEM38_04070.
- Crotonoyl-CoA => (S)-3-Hydroxybutanoyl-CoA. (S)-3-Hydroxybutanoyl-CoA <=> Crotonoyl-CoA + H2O (R03026, EC 4.2.1.17). Catalysed by enoyl-CoA hydratase: AEM38_10715; 3-hydroxyacyl-CoA dehydrogenase / enoyl-CoA hydratase / 3-hydroxybutyryl-CoA epimerase: AEM38_04070.
- (S)-3-Hydroxybutanoyl-CoA => Acetoacetyl-CoA. (S)-3-Hydroxybutanoyl-CoA + NADP+ <=> Acetoacetyl-CoA + NADPH + H+ (R01976, EC 1.1.1.157). Catalysed by 3-hydroxybutyryl-CoA dehydrogenase: AEM38_13585.
- Acetoacetyl-CoA => Acetyl-CoA. 2 Acetyl-CoA <=> CoA + Acetoacetyl-CoA (R00238, EC 2.3.1.9). Catalysed by acetyl-CoA C-acetyltransferase: AEM38_06130, AEM38_00220, AEM38_02090, AEM38_00155, AEM38_14275, AEM38_04075, AEM38_08325.

The pathway described above: Benzoate degradation - Hyphomonadaceae bacterium UKL13-1
KEGG pathway hbc00362
Class: Metabolism > Xenobiotics biodegradation and metabolism
